# Integrated stress response (ISR) signaling pathway - Tepidimonas sp. HKU77
KEGG pathway tek04156
Organism: Tepidimonas sp. HKU77 (Prokaryotes > Bacteria > Betaproteobacteria > Tepidimonas)
The steps and any description are KEGG's general ones. This genome's genes are matched to them by orthology.
Only part of this genome's gene assignments is listed here.
Class: Cellular Processes > Cell growth and death

## Genes
* dnaK (ACPP3B_01015): molecular chaperone DnaK [K04043]
* groL (ACPP3B_08450): chaperonin GroEL [K04077; EC 5.6.1.7]
